Organism: Caballeronia sordidicola. Proteins placed by automatic annotation (unreviewed entries).

Sub-pathway: XMP from IMP
Step 1 of 1: IMP dehydrogenase (EC 1.1.1.205). Genes: guaB (AWB64_00218, A0A158EQS8), guaB (BSU04_07080, A0A226WUC9), guaB (PAMC26510_32970, A0A242MCU1)
  IMP + NAD(+) + H2O = XMP + NADH + H(+) [RHEA:11708]

Pathway: XMP biosynthesis via de novo pathway (purine metabolism) in Caballeronia sordidicola.
